One subsystem of 9838 (GEMsforTrophicLevels), a genome-scale metabolic model of Camelus dromedarius: 161 reactions and 178 genes.

- CoA + H+ + N-arachidonoylglycine ⇌ arachidonyl-CoA + glycine in the mitochondria. HMR_3743 (EC 2.3.1.13), encoded by ENSCDRG00005000712. PMID 10903396, 10079066.
- O2 + phenylalanine + tetrahydrobiopterin → dihydrobiopterin + H2O + tyrosine in the cytosol. HMR_3940 (EC 1.14.16.1), encoded by PAH. PMID 3298976, 4074362.
- O2 + tetrahydrobiopterin + tyrosine → dihydrobiopterin + H2O + L-dopa in the cytosol. L-Tyrosine, Tetrahydrobiopterin:Oxygen Oxidoreductase (3-Hydroxylating) (EC 1.14.16.2), encoded by TH.
- L-dopa + SAM → 3-O-methyldopa + H+ + SAH in the cytosol. HMR_6730 (EC 2.1.1.6), encoded by LRRC51 or TOMT or COMT. PMID 12075857.
- H+ + L-dopa → CO2 + dopamine in the cytosol. HMR_6731 (EC 4.1.1.28), encoded by DDC.
- H2O + salsolinol ⇌ acetaldehyde + dopamine in the cytosol. HMR_6734, no gene assigned. PMID 8891913, 10556560.
- 3-methoxytyramine + acetaldehyde ⇌ H2O + N-methylsalsolinol in the cytosol. HMR_6765, no gene assigned. PMID 8891913, 10556560.
- H2O + salsolinol-1-carboxylate ⇌ dopamine + pyruvate in the cytosol. HMR_6738, no gene assigned. PMID 10556560, 8891914.
- ascorbate + dopamine + O2 → dehydroascorbic acid + H2O + noradrenaline in the cytosol. HMR_6741 (EC 1.14.17.1), encoded by DBH.
- 4,6,7-trihydroxy-1,2,3,4-tetrahydroisoquinoline + H2O ⇌ formaldehyde + noradrenaline in the cytosol. HMR_6742, no gene assigned. PMID 8891913.
- 1,2,3,4-tetrahydro-beta-carboline + H2O ⇌ formaldehyde + tryptamine in the cytosol. HMR_6712, no gene assigned. PMID 8891913.
- H+ + H2O + N-methyl-4,6,7-trihydroxy-1,2,3,4-tetrahydroisoquinoline ⇌ adrenaline + formaldehyde in the cytosol. HMR_6744, no gene assigned. PMID 8891913.
- adrenaline + H2O + O2 → 3,4-dihydroxymandelaldehyde + H2O2 + methylamine in the cytosol. HMR_6745 (EC 1.4.3.4), encoded by LOC105085263 or MAOB.
- 3,4-dihydroxymandelaldehyde + H2O + NAD+ → 3,4-dihydroxymandelate + 2 H+ + NADH in the cytosol. HMR_6753 (EC 1.2.1.5), encoded by ALDH3B1 or ENSCDRG00005009823 or ALDH3A1 or ALDH1A3. PMID 10424772, 11958479, 3466164.
- 3,4-dihydroxymandelate + SAM ⇌ H+ + SAH + vanillylmandelate in the cytosol. Catechol O-Methyltransferase (EC 2.1.1.6), encoded by LRRC51 or TOMT or COMT.
- 3,4-dihydroxymandelaldehyde + H2O + NADP+ → 3,4-dihydroxymandelate + 2 H+ + NADPH in the cytosol. HMR_6754 (EC 1.2.1.5), encoded by ALDH3B1 or ENSCDRG00005009823 or ALDH3A1 or ALDH1A3. PMID 11790142, 12604221.
- 3,4-dihydroxymandelaldehyde + H+ + NADH ⇌ 3,4-dihydroxyphenylethyleneglycol + NAD+ in the cytosol. HMR_6756 (EC 1.1.1.1), encoded by LOC105089541 or ADH4 or ADH5 or LOC105089543 or ADHFE1.
- 3,4-dihydroxyphenylethyleneglycol + SAM → 3-methoxy-4-hydroxyphenylethyleneglycol + H+ + SAH in the cytosol. HMR_6757 (EC 2.1.1.6), encoded by LRRC51 or TOMT or COMT.
- adrenaline + SAM → H+ + L-metanephrine + SAH in the cytosol. HMR_6746 (EC 2.1.1.6), encoded by LRRC51 or TOMT or COMT.
- H2O + L-metanephrine + O2 → 3-methoxy-4-hydroxyphenylglycolaldehyde + H2O2 + methylamine in the cytosol. L-Metanephrine:Oxygen Oxidoreductase (Deaminating) (Flavin-Containing) (EC 1.4.3.4), encoded by LOC105085263 or MAOB.
- 3-methoxy-4-hydroxyphenylglycolaldehyde + H2O + NAD+ → 2 H+ + NADH + vanillylmandelate in the cytosol. HMR_6748 (EC 1.2.1.5), encoded by ALDH3B1 or ENSCDRG00005009823 or ALDH3A1 or ALDH1A3. PMID 17379813, 18621017.
- 3-methoxy-4-hydroxyphenylglycolaldehyde + H2O + NADP+ → 2 H+ + NADPH + vanillylmandelate in the cytosol. HMR_6749 (EC 1.2.1.5), encoded by ALDH3B1 or ENSCDRG00005009823 or ALDH3A1 or ALDH1A3. PMID 17379813, 18621017.
- adrenaline + O2 → adrenochrome + H+ + 2 H2O in the cytosol. HMR_6818, no gene assigned.
- adrenochrome-O-semiquinone + H+ + NADP+ ⇌ adrenochrome + NADPH in the cytosol. HMR_6819 (EC 1.6.5.5), encoded by LOC105099234 or CRYZ. PMID 9164836.
- 5-S-glutathionyl-adrenochrome hydroquinone ⇌ adrenochrome + GSH in the cytosol. HMR_6820 (EC 2.5.1.18), encoded by MGST2 or GSTZ1 or GSTM3 or LOC105085651 or ENSCDRG00005002386 or MGST3 or GSTK1 or LOC105095002 or GSTO1 or HPGDS or LOC105099546 or LOC105099535 or MGST1. PMID 9164836, 9038184.
- 3-hydroxykynurenine-O-beta-D-glucoside + GSH ⇌ glutathionyl-3-hydroxykynurenine glucoside + H2O in the cytosol. HMR_6723 (EC 2.5.1.18), encoded by MGST2 or GSTZ1 or GSTM3 or LOC105085651 or ENSCDRG00005002386 or MGST3 or GSTK1 or LOC105095002 or GSTO1 or HPGDS or LOC105099546 or LOC105099535 or MGST1. PMID 10409626.
- 5-S-glutathionyl-dopamine ⇌ dopamine-O-quinone + GSH in the cytosol. HMR_6811 (EC 2.5.1.18), encoded by MGST2 or GSTZ1 or GSTM3 or LOC105085651 or ENSCDRG00005002386 or MGST3 or GSTK1 or LOC105095002 or GSTO1 or HPGDS or LOC105099546 or LOC105099535 or MGST1. PMID 9164836, 10903891.
- dopamine-O-quinone + H2O2 → dopaminochrome + H+ + 2 H2O in the cytosol. HMR_6813 (EC 1.11.1.7, 1.11.1.8, 1.11.2.2), encoded by PRDX6 or TPO or EPX or LPO or MPO.
- aminochrome-O-semiquinone + NADP+ ⇌ dopaminochrome + NADPH in the cytosol. HMR_6814 (EC 1.6.5.5), encoded by LOC105099234 or CRYZ.
- 5-S-glutathionyl-aminochrome reduced ⇌ dopaminochrome + GSH in the cytosol. HMR_6815 (EC 2.5.1.18), encoded by MGST2 or GSTZ1 or GSTM3 or LOC105085651 or ENSCDRG00005002386 or MGST3 or GSTK1 or LOC105095002 or GSTO1 or HPGDS or LOC105099546 or LOC105099535 or MGST1. PMID 9503014, 8307579, 9480897, 2034681, 2345169, 8276420, 8473333, 1885604, 7587384, 8617495, 7789971, 9396740, 9417084, 8703034, 9278457, 10783391, 12618591, 12042665, 12720545, 14742434.
- dopaminochrome + H+ + NADPH ⇌ leukoaminochrome + NADP+ in the cytosol. HMR_6817 (EC 1.6.5.5), encoded by LOC105099234 or CRYZ. PMID 9164836.
- 5-S-glutathionyl-noradrenochrome hydroquinone ⇌ GSH + noradrenochrome in the cytosol. HMR_6824 (EC 2.5.1.18), encoded by MGST2 or GSTZ1 or GSTM3 or LOC105085651 or ENSCDRG00005002386 or MGST3 or GSTK1 or LOC105095002 or GSTO1 or HPGDS or LOC105099546 or LOC105099535 or MGST1. PMID 9038184, 9164836.
- 5-S-glutathionyl-L-dopa ⇌ GSH + L-dopaquinone in the cytosol. HMR_6883 (EC 2.5.1.18), encoded by MGST2 or GSTZ1 or GSTM3 or LOC105085651 or ENSCDRG00005002386 or MGST3 or GSTK1 or LOC105095002 or GSTO1 or HPGDS or LOC105099546 or LOC105099535 or MGST1. PMID 10903891.
- 5-S-glutathionyl-dopachrome hydroquinone ⇌ GSH + L-dopachrome in the cytosol. HMR_6886 (EC 2.5.1.18), encoded by MGST2 or GSTZ1 or GSTM3 or LOC105085651 or ENSCDRG00005002386 or MGST3 or GSTK1 or LOC105095002 or GSTO1 or HPGDS or LOC105099546 or LOC105099535 or MGST1. PMID 10903891.
- 2-carboxy-2,3-dihydro-5,6-dihydroxyindole + L-dopaquinone ⇌ L-dopa + L-dopachrome in the cytosol. HMR 6876, no gene assigned. PMID 11744399.
- 5-(S-L-cysteinyl)-dopaquinone + L-dopa ⇌ 5-S-cysteinyldopa + L-dopaquinone in the cytosol. HMR_6878, no gene assigned. PMID 10903891.
- 5-S-cysteinyldopa ⇌ cysteine + L-dopaquinone in the cytosol. HMR_6877, no gene assigned. PMID 8931873, 8819121.
- 2-carboxy-2,3-dihydro-5,6-dihydroxyindole + H+ ⇌ L-dopaquinone in the cytosol. HMR_6875, no gene assigned. PMID 11744399.
- 1,4-benzothiazine-O-quinonimine + 5-S-cysteinyldopa ⇌ 3,4-dihydro-1,4-benzothiazine-3-carboxylate + 5-(S-L-cysteinyl)-dopaquinone in the cytosol. HMR_6880, no gene assigned. PMID 10490271, 10806337.
- 3,4-dihydro-1,4-benzothiazine-3-carboxylate → benzothiazine + CO2 + H+ in the cytosol. HMR_6881, no gene assigned. PMID 10806337, 10490271.
- 3,5-dihydroxy-3,4-dihydro-1,4-benzothiazine ⇌ benzothiazine + H2O in the cytosol. HMR_6882, no gene assigned. PMID 10806337, 10490271.
- 1,4-benzothiazine-O-quinonimine + H+ + H2O ⇌ 5-(S-L-cysteinyl)-dopaquinone in the cytosol. HMR_6879, no gene assigned. PMID 10490271, 10806337.
- L-dopachrome + NADPH ⇌ dopachrome-O-semiquinone + H+ + NADP+ in the cytosol. HMR_6885 (EC 1.6.5.5), encoded by LOC105099234 or CRYZ. PMID 12582999, 10903891.
- L-dopachrome → 5,6-dihydroxyindole-2-carboxylate in the cytosol. HMR_6888 (EC 5.3.3.12), encoded by LOC105089211.
- 5,6-dihydroxyindole-2-carboxylate + O2 → 5,6-indolequinone-2-carboxylate + H2O2 in the cytosol. HMR_6889 (EC 1.1.3.-, 1.14.18.1), encoded by TYRP1 or TYR. PMID 11171088.
- H+ + NADP+ + noradrenochrome-O-semiquinone ⇌ NADPH + noradrenochrome in the cytosol. HMR_6823 (EC 1.6.5.5), encoded by LOC105099234 or CRYZ. PMID 9164836.
- 6,7-dihydroxy-1,2,3,4-tetrahydroisoquinoline + H2O ⇌ dopamine + formaldehyde in the cytosol. HMR_6807, no gene assigned. PMID 8891913.
- dopamine + H2O + O2 → 3,4-dihydroxyphenylacetaldehyde + H+ + H2O2 + NH3 in the cytosol. HMR_6758 (EC 1.4.3.4, 1.4.3.6, 1.4.3.21, 1.4.3.22), encoded by AOC1 or AOC2 or AOC3 or LOC105085263 or MAOB.
- 3,4-dihydroxyphenylacetaldehyde + dopamine ⇌ H2O + norlaudanosoline in the cytosol. HMR_6759 (EC 4.2.1.78), no gene assigned. PMID 8891913, 10556560.
- 3,4-dihydroxyphenylacetaldehyde + H2O + NAD+ → 3,4-dihydroxyphenylacetate + 2 H+ + NADH in the cytosol. HMR_6760 (EC 1.2.1.5), encoded by ALDH3B1 or ENSCDRG00005009823 or ALDH3A1 or ALDH1A3.
- 3,4-dihydroxyphenylacetate + SAM → H+ + homovanillate + SAH in the cytosol. HMR_6762 (EC 2.1.1.6), encoded by LRRC51 or TOMT or COMT.
- 3,4-dihydroxyphenylacetaldehyde + H2O + NADP+ → 3,4-dihydroxyphenylacetate + 2 H+ + NADPH in the cytosol. HMR_6761 (EC 1.2.1.5), encoded by ALDH3B1 or ENSCDRG00005009823 or ALDH3A1 or ALDH1A3.
- dopamine + SAM → 3-methoxytyramine + H+ + SAH in the cytosol. HMR_6763 (EC 2.1.1.6), encoded by LRRC51 or TOMT or COMT.
- 3-methoxytyramine + H2O + O2 → 3-methoxy-4-hydroxyphenylacetaldehyde + H+ + H2O2 + NH3 in the cytosol. HMR_6764 (EC 1.4.3.4), encoded by LOC105085263 or MAOB.
- 3-methoxy-4-hydroxyphenylacetaldehyde + H2O + NAD+ → 2 H+ + homovanillate + NADH in the cytosol. HMR_6766 (EC 1.2.1.5), encoded by ALDH3B1 or ENSCDRG00005009823 or ALDH3A1 or ALDH1A3. PMID 17379813, 18621017.
- 3-methoxy-4-hydroxyphenylacetaldehyde + H2O + NADP+ → 2 H+ + homovanillate + NADPH in the cytosol. HMR_6767 (EC 1.2.1.5), encoded by ALDH3B1 or ENSCDRG00005009823 or ALDH3A1 or ALDH1A3. PMID 1898068.
- dopamine + H2O2 → dopamine-O-quinone + 2 H2O in the cytosol. HMR_6808 (EC 1.11.1.7), encoded by PRDX6 or PXDN or EPX or LPO. PMID 9164836.
- SAM + tryptamine → H+ + N-methyltryptamine + SAH in the cytosol. HMR_6711 (EC 2.1.1.49), encoded by LOC116154033 or ENSCDRG00005002727.
- H2O + O2 + tryptamine → H+ + H2O2 + indole-3-acetaldehyde + NH3 in the cytosol. HMR_6713 (EC 1.4.3.4, 1.4.3.22), encoded by AOC1 or LOC105085263 or MAOB.
- H2O + indole-3-acetaldehyde + NAD+ → 2 H+ + indoleacetate + NADH in the cytosol. HMR_6714 (EC 1.2.1.3), encoded by ALDH7A1 or ALDH9A1 or ALDH2 or ENSCDRG00005016860.
- indoleacetate + SAM → methyl-indole-3-acetate + SAH in the cytosol. HMR_6715 (EC 2.1.1.6), encoded by LRRC51 or TOMT or COMT. PMID 8527006.
- noradrenaline + SAM → adrenaline + H+ + SAH in the cytosol. HMR_6743 (EC 2.1.1.28), encoded by PNMT.
- noradrenaline + SAM → H+ + normetanephrine + SAH in the cytosol. HMR_6750 (EC 2.1.1.6), encoded by LRRC51 or TOMT or COMT.
- H2O + normetanephrine + O2 → 3-methoxy-4-hydroxyphenylglycolaldehyde + H+ + H2O2 + NH3 in the cytosol. HMR_6751 (EC 1.4.3.4), encoded by LOC105085263 or MAOB.
- H2O + noradrenaline + O2 → 3,4-dihydroxymandelaldehyde + H+ + H2O2 + NH3 in the cytosol. HMR_6752 (EC 1.4.3.4), encoded by LOC105085263 or MAOB.
- noradrenaline → 5 H+ + noradrenochrome in the cytosol. HMR_6822, no gene assigned.
- 2 H+ + O2 + tyrosine → H2O + L-dopa in the cytosol. L-Tyrosine:Oxygen Oxidoreductase (EC 1.14.18.1), encoded by TYR.
- AKG + tyrosine → 4-hydroxyphenylpyruvate + glutamate in the cytosol. HMR_6768 (EC 2.6.1.1, 2.6.1.5, 2.6.1.57), encoded by GOT1 or GOT2 or TAT. PMID 15865, 3207426, 4396841, 7719646, 7999802.
- 4-hydroxyphenylpyruvate → 2-hydroxy-3-(4-hydroxyphenyl)propenoate in the cytosol. HMR_6771 (EC 5.3.2.1), encoded by MIF.
- 4-hydroxyphenylpyruvate + O2 → CO2 + homogentisate in the cytosol. HMR_6772 (EC 1.13.11.27), encoded by HPD. PMID 2014797, 3037254, 4627454.
- homogentisate + O2 → 4-maleylacetoacetate + H+ in the cytosol. HMR_6774 (EC 1.13.11.5), encoded by HGD. PMID 7705358, 9244427.
- 4-maleylacetoacetate → fumarylacetoacetate in the cytosol. HMR_6776 (EC 5.2.1.2), encoded by GSTZ1.
- fumarylacetoacetate + H2O → acetoacetate + fumarate + H+ in the cytosol. HMR_6778 (EC 3.7.1.2), encoded by FAH. PMID 8364576.
- 4-hydroxyphenylpyruvate + H+ + NADH → 4-hydroxyphenyllactate + NAD+ in the cytosol. (R)-4-Hydroxyphenyllactate Dehydrogenase (EC 1.1.1.222, 1.1.1.237), no gene assigned.
- 4-hydroxyphenyllactate → 4-coumarate + H2O in the cytosol. HMR_6783, no gene assigned.
- 4-coumarate + ATP + CoA → 4-coumaroyl-CoA + AMP + PPi in the cytosol. HMR_6784 (EC 6.2.1.12), no gene assigned.
- 4-coumaroyl-CoA + CoA + H2O + NAD+ → 4-hydroxybenzoyl-CoA + acetyl-CoA + H+ + NADH in the cytosol. HMR 6785, no gene assigned.
- 4-hydroxybenzoyl-CoA + H2O → 4-hydroxybenzoate + CoA + H+ in the cytosol. 4-Hydroxybenzoyl Coenzyme A Hydrolase (EC 3.1.2.23), no gene assigned.
- 4-hydroxy-2-quinolinecarboxylic acid + glutamate + H2O ⇌ AKG + kynurenine in the cytosol. HMR_4222 (EC 2.6.1.7), encoded by KYAT1 or AADAT or KYAT3. PMID 10756023.
- 3-hydroxy-L-kynurenine + AKG → 4-(2-amino-3-hydroxyphenyl)-2,4-dioxobutanoate + glutamate in the cytosol. HMR_4244 (EC 2.6.1.7), encoded by KYAT1 or AADAT or KYAT3. PMID 1017797.
- 4-(2-amino-3-hydroxyphenyl)-2,4-dioxobutanoate → H2O + xanthurenate in the cytosol. HMR_4245, no gene assigned. PMID 18124509, 6027578.
- 3-hydroxy-L-kynurenine + AKG ⇌ glutamate + H2O + xanthurenate in the cytosol. HMR_4246 (EC 2.6.1.7), encoded by KYAT1 or AADAT or KYAT3. PMID 10559215, 8908429.
- 3-hydroxykynurenine-O-beta-D-glucoside + AKG ⇌ glutamate + H2O + xanthurenate-8-O-beta-D-glucoside in the cytosol. HMR_6722 (EC 2.6.1.-), encoded by GOT1L1. PMID 10409626.
- AKG + phenylalanine ⇌ glutamate + phenylpyruvate in the cytosol. HMR_6725 (EC 2.6.1.1, 2.6.1.5, 2.6.1.57), encoded by GOT1 or GOT2 or TAT.
- O2 + phenylpyruvate → 2-hydroxyphenylacetate + CO2 in the cytosol. HMR_6726 (EC 1.13.11.27), encoded by HPD.
- phenylpyruvate → 2-hydroxy-3-phenylpropenoate in the cytosol. HMR_6727 (EC 5.3.2.1), encoded by MIF.
- H+ + oxo-xanthurenate ⇌ xanthurenate in the cytosol. HMR_4248, no gene assigned. PMID 8986443, 8908429.
- 3-hydroxy-L-kynurenine + H2O + NADP+ ⇌ H+ + kynurenine + NADPH + O2 in the cytosol. HMR_4220 (EC 1.14.13.9), encoded by KMO.
- H2O + kynurenine → alanine + anthranilate + H+ in the cytosol. HMR_4224 (EC 3.7.1.3), encoded by KYNU. PMID 12850267, 2243296, 2732805, 377059, 501446, 6027578, 6466295.
- 2 H+ + kynurenine + UDP-glucuronate → 3-hydroxykynurenine-O-beta-D-glucoside + UDP in the cytosol. HMR_6720, no gene assigned.
- 3-hydroxykynurenine-O-beta-D-glucoside + NADH → 4-(2-amino-3-hydroxyphenyl)-4-oxobutanoic acid-O-glucoside + NAD+ + NH3 in the cytosol. HMR_6721 (EC 3.5.4.-), no gene assigned. PMID 10409626.
- H2O + O2 + tyrosine → 4-hydroxyphenylpyruvate + H+ + H2O2 + NH3 in the cytosol. HMR_6770 (EC 1.4.3.2), encoded by IL4I1. PMID 15865, 3207426, 4396841, 7719646, 7999802.
- H+ + tyrosine → CO2 + tyramine in the cytosol. HMR_6787 (EC 4.1.1.28), encoded by DDC.
- SAM + tyramine → H+ + N-methyltyramine + SAH in the cytosol. HMR_6788 (EC 2.1.1.49, 2.1.1.6), encoded by LRRC51 or TOMT or LOC116154033 or ENSCDRG00005002727 or COMT. PMID 9813302, 10552930.
- N-methyltyramine + SAM → H+ + hordenine + SAH in the cytosol. HMR_6802 (EC 2.1.1.-), no gene assigned.
- hordenine + O2 → H2O + N,N-dimethyldopaminequinone in the cytosol. HMR_6803 (EC 1.14.18.1), encoded by TYR. PMID 10620346.
- 2 H+ + N,N-dimethylindoliumolate ⇌ N,N-dimethyldopaminequinone in the cytosol. HMR_6806, no gene assigned. PMID 10620346.
- H2O + O2 + tyramine → 4-hydroxyphenylacetaldehyde + H+ + H2O2 + NH3 in the cytosol. HMR_6789 (EC 1.4.3.4, 1.4.3.21), encoded by AOC1 or AOC2 or AOC3 or LOC105085263 or MAOB.
- 4-hydroxyphenylacetaldehyde + H2O + NAD+ → 4-hydroxyphenylacetate + 2 H+ + NADH in the cytosol. HMR_6790 (EC 1.2.1.5), encoded by ALDH3B1 or ENSCDRG00005009823 or ALDH3A1 or ALDH1A3.
- 4-hydroxy-3-nitrophenylacetate + 2 H+ ⇌ 4-hydroxyphenylacetate + nitrite in the cytosol. HMR_6792, no gene assigned. PMID 9586954.
- 4-hydroxyphenylacetaldehyde + H2O + NADP+ → 4-hydroxyphenylacetate + 2 H+ + NADPH in the cytosol. HMR_6791 (EC 1.2.1.5), encoded by ALDH3B1 or ENSCDRG00005009823 or ALDH3A1 or ALDH1A3.
- O2 + tyrosine → H2O + L-dopaquinone in the cytosol. L-Tyrosine, L-Dopa:Oxygen Oxidoreductase (EC 1.14.18.1), encoded by TYR.
- 3-hydroxy-L-kynurenine + H2O → 3-hydroxyanthranilate + alanine in the cytosol. HMR_4225 (EC 3.7.1.3), encoded by KYNU.
- 2 3-hydroxyanthranilate + 4 O2 → cinnavalininate + 4 H+ + 2 H2O2 + 2 O2- in the cytosol. HMR_4227 (EC 1.11.1.6), encoded by CAT.
- 2-amino-3-carboxymuconate semialdehyde + H+ → 2-aminomuconate semialdehyde + CO2 in the cytosol. HMR_4231 (EC 4.1.1.45), encoded by ACMSD. PMID 12140278.
- 2-aminomuconate semialdehyde ⇌ H+ + H2O + picolinic acid in the cytosol. HMR_4232, no gene assigned. PMID 9291104.
- 2-aminomuconate semialdehyde + H2O + NAD+ → 2-aminomuconate + 2 H+ + NADH in the cytosol. HMR_4233 (EC 1.2.1.32), no gene assigned.
- 2-aminomuconate + H2O + NADPH → 2-oxoadipate + NADP+ + NH3 in the cytosol. HMR_4235 (EC 1.5.1.-), no gene assigned.
- glutaryl-CoA + H+ + ubiquinone → CO2 + crotonyl-CoA + ubiquinol in the mitochondria. HMR_4242 (EC 1.3.8.6), encoded by GCDH. PMID 3081514.
- FAD + glutaryl-CoA + H+ → CO2 + crotonyl-CoA + FADH2 in the mitochondria. HMR_4243 (EC 1.3.8.6), encoded by GCDH.
- 1-(1,2,3,4,5-pentahydroxypent-1-yl)-1,2,3,4-tetrahydro-beta-carboline-3-carboxylate + H2O ⇌ mannose + tryptophan in the cytosol. HMR_6708, no gene assigned. PMID 10493906.
- O2 + tryptophan → L-formylkynurenine in the cytosol. HMR_4214 (EC 1.13.11.11, 1.13.11.52), encoded by TDO2 or IDO2 or IDO1. PMID 10564724, 446865, 7514170.
- H2O + L-formylkynurenine → formate + H+ + kynurenine in the cytosol. HMR_4216 (EC 3.5.1.49, 3.5.1.9), encoded by AFMID.
- H2O + L-formylkynurenine → alanine + formylanthranilate + H+ in the cytosol. HMR_4218 (EC 3.7.1.3), encoded by KYNU. PMID 11354681, 162555, 17334708, 1772066.
- formylanthranilate + H2O → anthranilate + formate + H+ in the cytosol. HMR_4219 (EC 3.5.1.9), encoded by AFMID. PMID 4140137, 4190298.
- H+ + tryptophan → CO2 + tryptamine in the cytosol. HMR_6707 (EC 4.1.1.28), encoded by DDC.
- beta-carboline + 2 H2O ⇌ tryptophan in the cytosol. HMR_6709, no gene assigned.
- beta-carboline + SAM → H+ + harman + SAH in the cytosol. HMR_6710 (EC 2.1.1.-), encoded by (PRMT5 and PRMT1) or METTL8 or VCPKMT or TRMT13 or HEMK2 or TRMT10B or TRMT11 or TRMT10C or METTL17 or ENSCDRG00005002940 or NSUN3 or BUD23 or TMT1A or PRMT6 or ENSCDRG00005003994 or METTL14 or LCMT1 or BCDIN3D or CSKMT or NDUFAF5 or SETD6 or NSUN5 or PRMT2 or METTL15 or FBLL1 or EEF1AKMT2 or MRM1 or TARBP1 or ENSCDRG00005008164 or METTL16 or FBL or PRMT3 or NSUN7 or CARM1 or METTL18 or METTL22 or TFB2M or EHMT2 or HEMK1 or TYW3 or ENSCDRG00005010948 or METTL5 or METTL13 or NSUN6 or MRM3 or ETFBKMT or RRP8 or METTL21A or FTSJ1 or MEPCE or EEF1AKMT1 or MRM2 or SMYD2 or PRMT7 or ENSCDRG00005017977 or TRMT10A or COMTD1 or COQ5 or TFB1M or ENSCDRG00005018976 or TRMT9B or EMG1 or METTL21C or PRMT9 or EEF1AKMT3 or TGS1 or METTL4 or FTSJ3 or METTL23 or METTL2A or EHMT1 or KMT5A or PRMT8. PMID 1528988.
- 5-hydroxy-L-tryptophan + O2 → 5-hydroxy-N-formylkynurenine in the cytosol. HMR_6716 (EC 1.13.11.52), encoded by IDO2 or IDO1.
- 5-hydroxy-N-formylkynurenine + H2O → 5-hydroxykynurenine + formate + H+ in the cytosol. HMR_6717 (EC 3.5.1.9), encoded by AFMID.
- 5-hydroxykynurenine + H+ → 5-hydroxykynurenamine + CO2 in the cytosol. HMR_6718 (EC 4.1.1.28), encoded by DDC.
- 5-hydroxykynurenamine + O2 → 4,6-dihydroxyquinoline + H+ + H2O2 + NH3 in the cytosol. HMR_6719 (EC 1.4.3.4), encoded by LOC105085263 or MAOB.
- salsolinol + SAM → H+ + SAH + salsoline in the cytosol. HMR_6735 (EC 2.1.1.6), encoded by LRRC51 or TOMT or COMT. PMID 8891913, 10556560.
- salsolinol + SAM → H+ + N-methylsalsolinol + SAH in the cytosol. HMR_6736 (EC 2.1.1.6), encoded by LRRC51 or TOMT or COMT. PMID 10556560, 8891913.
- salsolinol + SAM → (R)-1,2-dimethyl-5,6-dihydroxy-tetrahydroisoquinoline + H+ + SAH in the cytosol. HMR_6737 (EC 2.1.1.-), encoded by (PRMT5 and PRMT1) or METTL8 or VCPKMT or TRMT13 or HEMK2 or TRMT10B or TRMT11 or TRMT10C or METTL17 or ENSCDRG00005002940 or NSUN3 or BUD23 or TMT1A or PRMT6 or ENSCDRG00005003994 or METTL14 or LCMT1 or BCDIN3D or CSKMT or NDUFAF5 or SETD6 or NSUN5 or PRMT2 or METTL15 or FBLL1 or EEF1AKMT2 or MRM1 or TARBP1 or ENSCDRG00005008164 or METTL16 or FBL or PRMT3 or NSUN7 or CARM1 or METTL18 or METTL22 or TFB2M or EHMT2 or HEMK1 or TYW3 or ENSCDRG00005010948 or METTL5 or METTL13 or NSUN6 or MRM3 or ETFBKMT or RRP8 or METTL21A or FTSJ1 or MEPCE or EEF1AKMT1 or MRM2 or SMYD2 or PRMT7 or ENSCDRG00005017977 or TRMT10A or COMTD1 or COQ5 or TFB1M or ENSCDRG00005018976 or TRMT9B or EMG1 or METTL21C or PRMT9 or EEF1AKMT3 or TGS1 or METTL4 or FTSJ3 or METTL23 or METTL2A or EHMT1 or KMT5A or PRMT8. PMID 11008878.
- salsolinol-1-carboxylate + SAM → H+ + SAH + salsoline-1-carboxylate in the cytosol. HMR_6739 (EC 2.1.1.6), encoded by LRRC51 or TOMT or COMT. PMID 8891913, 10556560.
- salsolinol-1-carboxylate → 1,2-dehydrosalsolinol + CO2 + 2 H+ in the cytosol. HMR_6740 (EC 4.1.1.28), encoded by DDC. PMID 10556560, 8891913.
- 3,5,3-triiodo-L-thyronine-beta-D-glucuronoside + H+ + UDP ⇌ triiodothyronine + UDP-glucuronate in the cytosol. HMR_6798 (EC 2.4.1.17), encoded by LOC105086999 or LOC105105244 or LOC105090959. PMID 7263841, 8405382.
- 3,3-diiodo-L-thyronine + iodide + NADP+ ⇌ NADPH + triiodothyronine in the cytosol. Thyroxine 5'-Deiodinase (EC 1.97.1.10, 1.97.1.11), encoded by ENSCDRG00005005021 or DIO1.
- 3,5-diiodo-L-thyronine + iodide + NADP+ ⇌ NADPH + triiodothyronine in the cytosol. HMR_6840 (EC 1.97.1.10), encoded by DIO1.
- iodide + NADP+ + triiodothyronine ⇌ NADPH + thyroxine in the cytosol. L-Thyroxine Iodohydrolase (Reducing) (EC 1.97.1.10), encoded by DIO1.
- 3,5,3,5-tetraiodo-L-thyronine-beta-D-glucuronoside + H+ + UDP ⇌ thyroxine + UDP-glucuronate in the cytosol. HMR_6800 (EC 2.4.1.17), encoded by LOC105086999 or LOC105105244 or LOC105090959. PMID 7263841, 8405382.
- 3,3-diiodo-L-thyronine + UDP-glucuronate → 3,3-diiodo-L-thyronine-beta-D-glucuronoside + H+ + UDP in the cytosol. HMR_6828 (EC 2.4.1.17), encoded by LOC105086999 or LOC105105244 or LOC105090959. PMID 7263841.
- 3,3,5-triiodo-L-thyronine-beta-D-glucuronoside + H+ + UDP ⇌ reverse triiodthyronine + UDP-glucuronate in the cytosol. HMR_6836 (EC 2.4.1.17), encoded by LOC105086999 or LOC105105244 or LOC105090959. PMID 1339448, 7263841, 8405382.
- 3,3-diiodo-L-thyronine + iodide + NADP+ ⇌ NADPH + reverse triiodthyronine in the cytosol. Thyroxine 5'-Deiodinase (EC 1.97.1.10), encoded by DIO1.
- PAPS + reverse triiodthyronine → 3,5,3-triiodothyronine-4-sulfate + H+ + PAP in the cytosol. HMR 6838 (EC 2.8.2.-), encoded by SULT1C2 or SULT1B1. PMID 10199779, 9463486, 8767510, 11397879, 12039030.
- 3,5,3-triiodothyronine-4-sulfate + H2O → H+ + reverse triiodthyronine + sulfate in the cytosol. Steryl-Sulfatase (EC 3.1.6.2), encoded by ENSCDRG00005019178. PMID 3988241, 8767510, 2765556, 7263841, 11861502.
- 3,5-diiodo-L-thyronine-beta-D-glucuronoside + H+ + UDP ⇌ 3,5-diiodo-L-thyronine + UDP-glucuronate in the cytosol. HMR_6842 (EC 2.4.1.17), encoded by LOC105086999 or LOC105105244 or LOC105090959. PMID 3988241, 7263841, 8333863.
- 3,5-diiodo-L-thyronine + PAPS → 3,5-diiodo-L-thyronine-4-O-sulfate + H+ + PAP in the cytosol. HMR 6844 (EC 2.8.2.-), encoded by SULT1C2 or SULT1B1. PMID 10199779, 9463486, 8767510, 11397879, 12039030.
- 3,5-diiodo-L-thyronine-4-O-sulfate + H2O → 3,5-diiodo-L-thyronine + H+ + sulfate in the cytosol. HMR_6845 (EC 3.1.6.2), encoded by ENSCDRG00005019178. PMID 3988241, 8767510, 2765556, 7263841, 11861502.
- 3,5-diiodo-L-thyronine + NADPH ⇌ 3-monoiodo-L-thyronine + iodide + NADP+ in the cytosol. HMR_6848 (EC 1.97.1.10), encoded by DIO1.
- 3-monoiodo-L-thyronine + PAPS → 3-monoiodo-L-thyronine-4-O-sulfate + H+ + PAP in the cytosol. HMR 6850 (EC 2.8.2.-), encoded by SULT1C2 or SULT1B1. PMID 10199779, 9463486, 8767510, 11397879, 12039030.
- 3-monoiodo-L-thyronine-4-O-sulfate + H2O → 3-monoiodo-L-thyronine + H+ + sulfate in the cytosol. HMR_6851 (EC 3.1.6.2), encoded by ENSCDRG00005019178. PMID 3988241, 8767510, 2765556, 7263841, 11861502.
- 3,3-diiodo-L-thyronine + UDP-glucuronate → 3,3-diiodo-L-thyronine-beta-D-glucuronoside + H+ + UDP in the endoplasmic reticulum. HMR_6830 (EC 2.4.1.17), encoded by LOC105086999 or LOC105105244 or LOC105090959. PMID 7263841.
- 3,5-diiodo-L-thyronine + UDP-glucuronate → 3,5-diiodo-L-thyronine-beta-D-glucuronoside + H+ + UDP in the endoplasmic reticulum. HMR_6843 (EC 2.4.1.17), encoded by LOC105086999 or LOC105105244 or LOC105090959. PMID 3988241, 7263841, 8333863.
- 3,5-diiodo-L-thyronine + NADPH ⇌ 3-monoiodo-L-thyronine + iodide + NADP+ in the endoplasmic reticulum. HMR_6849 (EC 1.97.1.10), encoded by DIO1.
- 3,3-diiodo-L-thyronine + iodide + NADP+ ⇌ NADPH + triiodothyronine in the endoplasmic reticulum. HMR_6827 (EC 1.97.1.10, 1.97.1.11), encoded by ENSCDRG00005005021 or DIO1.
- triiodothyronine + UDP-glucuronate → 3,5,3-triiodo-L-thyronine-beta-D-glucuronoside + H+ + UDP in the endoplasmic reticulum. HMR_6799 (EC 2.4.1.17), encoded by LOC105086999 or LOC105105244 or LOC105090959. PMID 7263841, 8405382.
- 3,5-diiodo-L-thyronine + iodide + NADP+ ⇌ NADPH + triiodothyronine in the endoplasmic reticulum. HMR_6841 (EC 1.97.1.10), encoded by DIO1.
- iodide + NADP+ + triiodothyronine ⇌ NADPH + thyroxine in the endoplasmic reticulum. HMR_6855 (EC 1.97.1.10), encoded by DIO1.
- thyroxine + UDP-glucuronate → 3,5,3,5-tetraiodo-L-thyronine-beta-D-glucuronoside + H+ + UDP in the endoplasmic reticulum. HMR_6801 (EC 2.4.1.17), encoded by LOC105086999 or LOC105105244 or LOC105090959. PMID 7263841, 8405382.
- 3,3-diiodo-L-thyronine + iodide + NADP+ ⇌ NADPH + reverse triiodthyronine in the endoplasmic reticulum. HMR_6835 (EC 1.97.1.10), encoded by DIO1.
- reverse triiodthyronine + UDP-glucuronate → 3,3,5-triiodo-L-thyronine-beta-D-glucuronoside + H+ + UDP in the endoplasmic reticulum. HMR_6837 (EC 2.4.1.17), encoded by LOC105086999 or LOC105105244 or LOC105090959. PMID 1339448, 7263841, 8405382.
- O2 + phenylalanine → 2-phenylacetamide + CO2 + H2O in the cytosol. L-Phenylalanine:Oxygen Oxidoreductase (Decarboxylating) (EC 1.11.1.7), encoded by PRDX6 or PXDN or EPX or LPO.
- 2-phenylacetamide + H2O → H+ + NH3 + phenylacetate in the cytosol. 2-Phenylacetamide Amidohydrolase (EC 3.5.1.4), encoded by FAAH2.
- ATP + CoA + phenylacetate → AMP + phenylacetyl-CoA + PPi in the cytosol. HMR_8794, no gene assigned.
- glutamine + phenylacetyl-CoA → CoA + phenylacetylglutamine in the cytosol. HMR_8795, no gene assigned.
- glycine + phenylacetyl-CoA → CoA + H+ + phenylacetylglycine in the cytosol. HMR_8796 (EC 2.3.1.13), encoded by ENSCDRG00005000712.
- O2 + phenylalanine + tetrahydrobiopterin → 4alpha-hydroxytetrahydrobiopterin + tyrosine in the cytosol. HMR_8539 (EC 1.14.16.1), encoded by PAH.
- 3,3-diiodo-L-thyronine + PAPS → 3,3-diiodo-L-thyronine-4-O-sulfate + H+ + PAP in the cytosol. HMR_6829 (EC 2.8.2.-), encoded by NDST1 or HS6ST1 or ENSCDRG00005004436 or LOC105089919 or ENSCDRG00005006472 or SULT4A1 or ENSCDRG00005008688 or ENSCDRG00005008794 or ENSCDRG00005011162 or CHST2 or HS6ST2 or HS2ST1 or ENSCDRG00005014751 or ENSCDRG00005016052 or CHST8 or NDST2 or CHST9 or CHST10 or ENSCDRG00005018261 or SULT1C4 or SULT1C2 or SULT1B1 or UST. PMID 10199779, 9463486, 8767510, 11397879, 12039030.
- 3,3-diiodo-L-thyronine-4-O-sulfate + H2O → 3,3-diiodo-L-thyronine + H+ + sulfate in the cytosol. HMR_6831 (EC 3.1.6.2), encoded by ENSCDRG00005019178. PMID 8767510, 2765556, 7263841, 11861502, 3988241.

Subsystem: Phenylalanine, tyrosine and tryptophan biosynthesis